Organism: Chenopodium quinoa
Source: MapMan bin assignment (MapMan store resource 546)

Genes assigned to this bin (2):
- aur62025939-ra
- aur62029618-ra

MapMan bin: RNA processing > RNA export > receptor-mediated nuclear transport > cargo adapter protein activities > trimethylguanosine-capped RNA import adaptor (Snurportin)
Identifier: 16.3.1.2.1
Parent bin: RNA processing > RNA export > receptor-mediated nuclear transport > cargo adapter protein activities
